Cell cycle organisation > mitosis and meiosis > meiotic recombination > meiotic double strand break initiation > accessory protein (DFO)
Helianthus annuus, MapMan bin assignment (PLAZA 5.0)

Identifier: 13.3.5.2.5
Parent bin: Cell cycle organisation > mitosis and meiosis > meiotic recombination > meiotic double strand break initiation

Genes assigned to this bin (1):
- HanXRQChr08g0229231
